Organism: Chenopodium quinoa
Source: MapMan bin assignment (MapMan store resource 546)

Exoribonuclease (5):
aur62009458-ra, aur62025026-ra, aur62035829-ra, aur62038435-ra, aur62041184-ra

Exoribonuclease (2):
aur62003736-ra, aur62016565-ra

Nuclear Targeting (NEXT) activation (10):
aur62002941-ra aur62007748-ra aur62013386-ra aur62020712-ra aur62025837-ra aur62028012-ra aur62029876-ra aur62032457-ra aur62038537-ra aur62041131-ra

Degradation surveillance (1):
aur62013435-ra

Poly(A) polymerase (2):
aur62034287-ra, aur62029381-ra

SUPERKILLER (SKI) regulation (7):
aur62042533-ra, aur62001703-ra, aur62020615-ra, aur62041890-ra, aur62038818-ra, aur62035192-ra, aur62009047-ra

Regulatory cofactor (2):
aur62034752-ra, aur62043055-ra

Regulatory cofactor (1):
aur62036068-ra

MapMan bin: RNA processing > RNA homeostasis > Exosome complex > associated co-factor activities
Identifier: 16.4.2.2
Parent bin: RNA processing > RNA homeostasis > Exosome complex
Child terms with annotated genes: RNA processing > RNA homeostasis > Exosome complex > associated co-factor activities > exoribonuclease (RRP6L) (5); RNA processing > RNA homeostasis > Exosome complex > associated co-factor activities > exoribonuclease (RRP44a) (2); RNA processing > RNA homeostasis > Exosome complex > associated co-factor activities > Nuclear Exosome Targeting (NEXT) activation complex (10); RNA processing > RNA homeostasis > Exosome complex > associated co-factor activities > RNA degradation surveillance factor (SOP1) (1); RNA processing > RNA homeostasis > Exosome complex > associated co-factor activities > poly(A) RNA polymerase (TRF4) (2); RNA processing > RNA homeostasis > Exosome complex > associated co-factor activities > SUPERKILLER (SKI) regulation complex (7); RNA processing > RNA homeostasis > Exosome complex > associated co-factor activities > regulatory cofactor (RST1) (2); RNA processing > RNA homeostasis > Exosome complex > associated co-factor activities > regulatory cofactor (RIPR) (1)
